A KEGG organism pathway
Organism: Ichthyobacterium seriolicida (Prokaryotes > Bacteria > Bacteroidota > Ichthyobacterium)
The steps and any description are KEGG's general ones. This genome's genes are matched to them by orthology.

Reaction sequence 1
1. Acetyl-CoA + Oxaloacetate <=> Citrate. Citrate + CoA <=> Acetyl-CoA + H2O + Oxaloacetate (R00351, EC 2.3.3.1). Catalysed by citrate synthase: JBKA6_0933.
2. Citrate <=> Isocitrate. Citrate <=> cis-Aconitate + H2O (R01325, EC 4.2.1.3). Catalysed by aconitate hydratase A / 2-methylisocitrate dehydratase: JBKA6_0428. Then: Isocitrate <=> cis-Aconitate + H2O (R01900, EC 4.2.1.3). Catalysed by aconitate hydratase A / 2-methylisocitrate dehydratase: JBKA6_0428. Alternatively: Citrate <=> Isocitrate (R01324, EC 4.2.1.3). Catalysed by aconitate hydratase A / 2-methylisocitrate dehydratase: JBKA6_0428.
3. Isocitrate => 2-Oxoglutarate. Isocitrate + NADP+ <=> Oxalosuccinate + NADPH + H+ (R01899, EC 1.1.1.42). Catalysed by isocitrate dehydrogenase: JBKA6_1278. Then: Oxalosuccinate <=> 2-Oxoglutarate + CO2 (R00268, EC 1.1.1.42). Catalysed by isocitrate dehydrogenase: JBKA6_1278. Alternatively: Isocitrate + NADP+ <=> 2-Oxoglutarate + CO2 + NADPH + H+ (R00267, EC 1.1.1.42). Catalysed by isocitrate dehydrogenase: JBKA6_1278.
4. 2-Oxoglutarate + Enzyme N6-(lipoyl)lysine => [Dihydrolipoyllysine-residue succinyltransferase] S-succinyldihydrolipoyllysine. 2-Oxoglutarate + Thiamin diphosphate <=> 3-Carboxy-1-hydroxypropyl-ThPP + CO2 (R00621, EC 1.2.4.2). Catalysed by 2-oxoglutarate dehydrogenase E1 component: JBKA6_0269. Then: 3-Carboxy-1-hydroxypropyl-ThPP + Enzyme N6-(lipoyl)lysine <=> [Dihydrolipoyllysine-residue succinyltransferase] S-succinyldihydrolipoyllysine + Thiamin diphosphate (R03316, EC 1.2.4.2). Catalysed by 2-oxoglutarate dehydrogenase E1 component: JBKA6_0269. Alternatively: 2-Oxoglutarate + Enzyme N6-(lipoyl)lysine <=> [Dihydrolipoyllysine-residue succinyltransferase] S-succinyldihydrolipoyllysine + CO2 (R01700, EC 1.2.4.2). Catalysed by 2-oxoglutarate dehydrogenase E1 component: JBKA6_0269.
5. [Dihydrolipoyllysine-residue succinyltransferase] S-succinyldihydrolipoyllysine <=> Succinyl-CoA + Enzyme N6-(dihydrolipoyl)lysine. Succinyl-CoA + Enzyme N6-(dihydrolipoyl)lysine <=> CoA + [Dihydrolipoyllysine-residue succinyltransferase] S-succinyldihydrolipoyllysine (R02570, EC 2.3.1.61). Catalysed by 2-oxoglutarate dehydrogenase E2 component (dihydrolipoamide succinyltransferase): JBKA6_0268, JBKA6_1410.
6. Enzyme N6-(dihydrolipoyl)lysine <=> Enzyme N6-(lipoyl)lysine. Enzyme N6-(dihydrolipoyl)lysine + NAD+ <=> Enzyme N6-(lipoyl)lysine + NADH + H+ (R07618, EC 1.8.1.4). Catalysed by dihydrolipoyl dehydrogenase: JBKA6_0914, JBKA6_1190.
* Alternative to steps 4-5: 2-Oxoglutarate <=> Succinyl-CoA. 2 Reduced ferredoxin + Succinyl-CoA + CO2 + 2 H+ <=> 2 Oxidized ferredoxin + 2-Oxoglutarate + CoA (R01197, EC 1.2.7.11, 1.2.7.3). Catalysed by 2-oxoglutarate/2-oxoacid ferredoxin oxidoreductase subunit alpha: JBKA6_1368; 2-oxoglutarate/2-oxoacid ferredoxin oxidoreductase subunit beta: JBKA6_0376.
7. Succinyl-CoA <=> Succinate. ATP + Succinate + CoA <=> ADP + Orthophosphate + Succinyl-CoA (R00405, EC 6.2.1.5). Catalysed by succinyl-CoA synthetase alpha subunit: JBKA6_0938; succinyl-CoA synthetase beta subunit: JBKA6_1099.
8. Succinate <=> Fumarate. Quinone + Succinate <=> Hydroquinone + Fumarate (R02164, EC 1.3.5.1). Catalysed by succinate dehydrogenase flavoprotein subunit: JBKA6_0430; succinate dehydrogenase iron-sulfur subunit: JBKA6_0429; succinate dehydrogenase cytochrome b subunit: JBKA6_0431.
9. Fumarate <=> (S)-Malate. (S)-Malate <=> Fumarate + H2O (R01082, EC 4.2.1.2). Catalysed by fumarate hydratase, class II: JBKA6_1443.
10. (S)-Malate <=> Oxaloacetate. (S)-Malate + NAD+ <=> Oxaloacetate + NADH + H+ (R00342, EC 1.1.1.37). Catalysed by malate dehydrogenase: JBKA6_0939.

Reaction sequence 2
1. Pyruvate + Thiamin diphosphate => 2-(alpha-Hydroxyethyl)thiamine diphosphate. Pyruvate + Thiamin diphosphate <=> 2-(alpha-Hydroxyethyl)thiamine diphosphate + CO2 (R00014, EC 1.2.4.1). Catalysed by pyruvate dehydrogenase E1 component subunit alpha: JBKA6_0320; pyruvate dehydrogenase E1 component subunit beta: JBKA6_0312.
2. 2-(alpha-Hydroxyethyl)thiamine diphosphate + Enzyme N6-(lipoyl)lysine <=> [Dihydrolipoyllysine-residue acetyltransferase] S-acetyldihydrolipoyllysine + Thiamin diphosphate (R03270, EC 1.2.4.1). Catalysed by pyruvate dehydrogenase E1 component subunit alpha: JBKA6_0320; pyruvate dehydrogenase E1 component subunit beta: JBKA6_0312.
3. [Dihydrolipoyllysine-residue acetyltransferase] S-acetyldihydrolipoyllysine <=> Acetyl-CoA + Enzyme N6-(dihydrolipoyl)lysine. Acetyl-CoA + Enzyme N6-(dihydrolipoyl)lysine <=> CoA + [Dihydrolipoyllysine-residue acetyltransferase] S-acetyldihydrolipoyllysine (R02569, EC 2.3.1.12). Catalysed by pyruvate dehydrogenase E2 component (dihydrolipoyllysine-residue acetyltransferase): JBKA6_0319.
* Alternative to steps 1-3: Pyruvate => Acetyl-CoA. Pyruvate + CoA + NAD+ <=> Acetyl-CoA + CO2 + NADH + H+ (R00209, EC 1.2.1.104). Catalysed by pyruvate dehydrogenase E1 component subunit alpha: JBKA6_0320; pyruvate dehydrogenase E1 component subunit beta: JBKA6_0312; dihydrolipoyl dehydrogenase: JBKA6_0914, JBKA6_1190; pyruvate dehydrogenase E2 component (dihydrolipoyllysine-residue acetyltransferase): JBKA6_0319. Alternatively: 2 Reduced ferredoxin + Acetyl-CoA + CO2 + 2 H+ <=> 2 Oxidized ferredoxin + Pyruvate + CoA (R01196, EC 1.2.7.11). Catalysed by 2-oxoglutarate/2-oxoacid ferredoxin oxidoreductase subunit alpha: JBKA6_1368; 2-oxoglutarate/2-oxoacid ferredoxin oxidoreductase subunit beta: JBKA6_0376.
4. Enzyme N6-(dihydrolipoyl)lysine <=> Enzyme N6-(lipoyl)lysine. Reaction R07618 (JBKA6_0914, JBKA6_1190), as in step 6 of reaction sequence 1.

Further reactions
* Oxaloacetate => Phosphoenolpyruvate. ATP + Oxaloacetate <=> ADP + Phosphoenolpyruvate + CO2 (R00341, EC 4.1.1.49). Catalysed by phosphoenolpyruvate carboxykinase (ATP): JBKA6_0764.
* Pyruvate => Oxaloacetate. ATP + Pyruvate + HCO3- <=> ADP + Orthophosphate + Oxaloacetate (R00344, EC 6.4.1.1). Catalysed by pyruvate carboxylase: JBKA6_1268.

Compounds on the reference map, across all species
Pyruvate; Acetyl-CoA; 2-Oxoglutarate; Oxaloacetate; Succinate; Thiamin diphosphate; Phosphoenolpyruvate; Succinyl-CoA; Fumarate; (S)-Malate; Citrate; Isocitrate; cis-Aconitate; 2-(alpha-Hydroxyethyl)thiamine diphosphate; Oxalosuccinate; 3-Carboxy-1-hydroxypropyl-ThPP; Enzyme N6-(lipoyl)lysine; Enzyme N6-(dihydrolipoyl)lysine; [Dihydrolipoyllysine-residue succinyltransferase] S-succinyldihydrolipoyllysine; [Dihydrolipoyllysine-residue acetyltransferase] S-acetyldihydrolipoyllysine

The pathway described above: Citrate cycle (TCA cycle) - Ichthyobacterium seriolicida
KEGG pathway ise00020
Class: Metabolism > Carbohydrate metabolism

The citrate cycle (TCA cycle, Krebs cycle) is an important aerobic pathway for the final steps of the oxidation of carbohydrates and fatty acids. The cycle starts with acetyl-CoA, the activated form of acetate, derived from glycolysis and pyruvate oxidation for carbohydrates and from beta oxidation of fatty acids. The two-carbon acetyl group in acetyl-CoA is transferred to the four-carbon compound of oxaloacetate to form the six-carbon compound of citrate. In a series of reactions two carbons in citrate are oxidized to CO2 and the reaction pathway supplies NADH for use in the oxidative phosphorylation and other metabolic processes. The pathway also supplies important precursor metabolites including 2-oxoglutarate. At the end of the cycle the remaining four-carbon part is transformed back to oxaloacetate. According to the genome sequence data, many organisms seem to lack genes for the full cycle, but contain genes for specific segments.

Modules complete in this genome
* Citrate cycle, first carbon oxidation, oxaloacetate => 2-oxoglutarate (M00010)
* Citrate cycle, second carbon oxidation, 2-oxoglutarate => oxaloacetate (M00011)
* Gluconeogenesis, oxaloacetate => fructose-6P (M00003)
* Citrate cycle (TCA cycle, Krebs cycle) (M00009)
* Pyruvate oxidation, pyruvate => acetyl-CoA (M00307)

Related pathways
* Glycolysis / Gluconeogenesis; Fatty acid biosynthesis; Fatty acid degradation; Oxidative phosphorylation; Arginine biosynthesis; Alanine, aspartate and glutamate metabolism; Valine, leucine and isoleucine degradation; D-Amino acid metabolism; Glyoxylate and dicarboxylate metabolism
